EMBL GEMs Cryobacterium arcticum PAMC 27867: Central Metabolism
Organism: Cryobacterium arcticum PAMC 27867
4 reactions and 5 genes.
The model file names no subsystems; reactions are grouped by the subsystem or pathway that their identifiers have in BiGG, VMH, KEGG or MetaCyc, so a group may be only a fragment of its pathway.

- Flavin adenine dinucleotide oxidized + Glycerol 3-phosphate → Dihydroxyacetone phosphate + Flavin adenine dinucleotide reduced in the cytosol. Glycerol-3-phosphate dehydrogenase (FAD) (EC 1.1.99.5), encoded by WP_066592964.1.
- Butanoyl-CoA ⇌ Isobutyryl-CoA in the cytosol. Isobutyryl-CoA mutase (EC 5.4.99.13), no gene assigned.
- Myo-Inositol + Nicotinamide adenine dinucleotide → H+ + Nicotinamide adenine dinucleotide - reduced + 2-Inosose in the cytosol. Inositol 2-dehydrogenase (EC 1.1.1.18), encoded by WP_066594547.1 or WP_066598017.1.
- Acetoacetate + Succinyl-CoA → Acetoacetyl-CoA + Succinate in the cytosol. 3-oxoacid CoA-transferase (Succinyl-CoA: acetoacetate) (EC 2.8.3.5), encoded by WP_066591557.1 or (WP_066591554.1 and WP_066591557.1).